Organism: Amborella trichopoda
Source: MapMan bin assignment (PLAZA 5.0)

Genes assigned to this bin (5):
ATR0921G008 ATR0829G031 ATR0030G013 ATR0829G187 ATR0921G005

MapMan bin: Solute transport > carrier-mediated transport > APC superfamily > APC family > amino acid transporter (LAT)
Identifier: 24.2.3.5.1
Parent bin: Solute transport > carrier-mediated transport > APC superfamily > APC family
